A KEGG organism pathway
Organism: Streptomyces aureoverticillatus (Prokaryotes > Bacteria > Actinomycetota > Streptomyces)
Projected from a reference pathway through KEGG orthologs, so not all of it need apply to this organism.

Reactions
* cis-4-Hydroxy-D-proline => 1-Pyrroline-4-hydroxy-2-carboxylate. cis-4-Hydroxy-D-proline + Acceptor <=> 1-Pyrroline-4-hydroxy-2-carboxylate + Reduced acceptor (R11428, EC 1.5.99.-). Catalysed by D-hydroxyproline dehydrogenase subunit alpha: G3H79_38035.
* 1-Pyrroline-4-hydroxy-2-carboxylate => 2,5-Dioxopentanoate. 1-Pyrroline-4-hydroxy-2-carboxylate + H2O <=> 2,5-Dioxopentanoate + Ammonia (R02280, EC 3.5.4.22). Catalysed by 1-pyrroline-4-hydroxy-2-carboxylate deaminase: G3H79_38040.
* cis-4-Hydroxy-D-proline => 1-Pyrroline-4-hydroxy-2-carboxylate. cis-4-Hydroxy-D-proline + Oxygen <=> 1-Pyrroline-4-hydroxy-2-carboxylate + Hydrogen peroxide (R04221, EC 1.4.3.3). Catalysed by D-amino-acid oxidase: G3H79_04720.
* D-Arginine => D-Ornithine. D-Arginine + H2O <=> D-Ornithine + Urea (R02458, EC 3.5.3.10). Catalysed by guanidinobutyrase / D-arginase: speB (G3H79_24190).
* D-Ornithine => 5-Amino-2-oxopentanoic acid. D-Ornithine + H2O + Oxygen <=> 5-Amino-2-oxopentanoic acid + Ammonia + Hydrogen peroxide (R02457, EC 1.4.3.3). Catalysed by D-amino-acid oxidase: G3H79_04720.
* D-Arginine => 5-Guanidino-2-oxopentanoate. D-Arginine + H2O + Oxygen <=> 5-Guanidino-2-oxopentanoate + Ammonia + Hydrogen peroxide (R02923, EC 1.4.3.3). Catalysed by D-amino-acid oxidase: G3H79_04720.
* L-Arginine <=> D-Arginine (R00567, EC 5.1.1.10). Catalysed by amino-acid racemase: G3H79_22200.
* L-Alanine <=> D-Alanine (R00401, EC 5.1.1.1). Catalysed by alanine racemase: alr (G3H79_14355).
* D-Alanine => D-Alanyl-D-alanine. ATP + 2 D-Alanine <=> ADP + Orthophosphate + D-Alanyl-D-alanine (R01150, EC 6.3.2.4). Catalysed by D-alanine-D-alanine ligase: G3H79_09895.
* L-Glutamine <=> D-Glutamine (R00579, EC 5.1.1.10). Catalysed by amino-acid racemase: G3H79_22200.
* D-Glutamine => D-Glutamate. D-Glutamine + H2O <=> D-Glutamate + Ammonia (R01579, EC 3.5.1.2). Catalysed by glutaminase: G3H79_38955; phosphoribosylformylglycinamidine synthase subunit PurQ / glutaminase: purQ (G3H79_19275).
* D-Glutamate => UDP-N-acetylmuramoyl-L-alanyl-D-glutamate. ATP + UDP-N-acetylmuramoyl-L-alanine + D-Glutamate <=> ADP + Orthophosphate + UDP-N-acetylmuramoyl-L-alanyl-D-glutamate (R02783, EC 6.3.2.9). Catalysed by UDP-N-acetylmuramoylalanine--D-glutamate ligase: G3H79_27655.
* L-Glutamate <=> D-Glutamate (R00260, EC 5.1.1.3). Catalysed by glutamate racemase: G3H79_34190.
* L-Serine <=> D-Serine (R00589, EC 5.1.1.10). Catalysed by amino-acid racemase: G3H79_22200.
* L-Ornithine <=> D-Ornithine (R00672, EC 5.1.1.10). Catalysed by amino-acid racemase: G3H79_22200.
* L-Cysteine <=> D-Cysteine (R00903, EC 5.1.1.10). Catalysed by amino-acid racemase: G3H79_22200.
* L-Proline <=> D-Proline (R01255, EC 5.1.1.4). Catalysed by proline racemase: G3H79_38045.
* D-Proline => 1-Pyrroline-2-carboxylate. D-Proline + Oxygen <=> 1-Pyrroline-2-carboxylate + Hydrogen peroxide (R02894, EC 1.4.3.3). Catalysed by D-amino-acid oxidase: G3H79_04720.
* LL-2,6-Diaminoheptanedioate <=> meso-2,6-Diaminoheptanedioate (R02735, EC 5.1.1.7). Catalysed by diaminopimelate epimerase: G3H79_08810.
* meso-2,6-Diaminoheptanedioate => L-Lysine. meso-2,6-Diaminoheptanedioate <=> L-Lysine + CO2 (R00451, EC 4.1.1.20). Catalysed by diaminopimelate decarboxylase: lysA (G3H79_01650), lysA (G3H79_11245), lysA (G3H79_32645).
* L-Lysine <=> D-Lysine (R00460, EC 5.1.1.10). Catalysed by amino-acid racemase: G3H79_22200.

Name of this pathway: D-Amino acid metabolism - Streptomyces aureoverticillatus
KEGG pathway saov00470
Class: Metabolism > Metabolism of other amino acids
